A KEGG organism pathway
Organism: Curtobacterium flaccumfaciens pv. flaccumfaciens P990 (Prokaryotes > Bacteria > Actinomycetota > Curtobacterium)
The steps and any description are KEGG's general ones. This genome's genes are matched to them by orthology.

Reactions
Propanoyl-CoA => (S)-Methylmalonyl-CoA. ATP + Propanoyl-CoA + HCO3- <=> ADP + Orthophosphate + (S)-Methylmalonyl-CoA (R01859, EC 6.4.1.3). Catalysed by acetyl-CoA/propionyl-CoA/long-chain acyl-CoA carboxylase, biotin carboxylase, biotin carboxyl carrier protein: GBG65_00585; propionyl-CoA/long-chain acyl-CoA carboxylase carboxyl transferase subunit: GBG65_00545; acyl-CoA carboxylase epsilon subunit: GBG65_00550.
2-Phosphoglycolate => Glycolate. 2-Phosphoglycolate + H2O <=> Glycolate + Orthophosphate (R01334, EC 3.1.3.18). Catalysed by phosphoglycolate phosphatase: GBG65_07225.
Glycolate + Oxygen <=> Glyoxylate + Hydrogen peroxide (R00475, EC 1.1.3.15). Catalysed by glycolate dehydrogenase FAD-linked subunit: GBG65_10650.
Hydrogen peroxide => Oxygen. 2 Hydrogen peroxide <=> Oxygen + 2 H2O (R00009, EC 1.11.1.6). Catalysed by catalase: GBG65_10110, GBG65_15930.
Glyoxylate + L-Glutamate => 2-Oxoglutarate + Glycine. Glycine + 2-Oxoglutarate <=> Glyoxylate + L-Glutamate (R00372, EC 2.6.1.-). Catalysed by 2-aminoadipate transaminase: GBG65_06725.
Glyoxylate => Glycine. L-Alanine + Glyoxylate <=> Pyruvate + Glycine (R00369, EC 2.6.1.-). Catalysed by 2-aminoadipate transaminase: GBG65_06725.
Glycine => L-Serine. 5,10-Methylenetetrahydrofolate + Glycine + H2O <=> Tetrahydrofolate + L-Serine (R00945, EC 2.1.2.1). Catalysed by glycine hydroxymethyltransferase: GBG65_04790.
Glycine => Ammonia. Glycine + Tetrahydrofolate + NAD+ <=> 5,10-Methylenetetrahydrofolate + Ammonia + CO2 + NADH + H+ (R01221, EC 1.4.1.27). Catalysed by glycine cleavage system P protein (glycine dehydrogenase): gcvP (GBG65_11430); dihydrolipoyl dehydrogenase: lpdA (GBG65_16505); glycine cleavage system T protein (aminomethyltransferase): gcvT (GBG65_11420); glycine cleavage system H protein: gcvH (GBG65_11425).
Acetyl-CoA + Oxaloacetate <=> Citrate. Citrate + CoA <=> Acetyl-CoA + H2O + Oxaloacetate (R00351, EC 2.3.3.1). Catalysed by citrate synthase: GBG65_11535.
Citrate <=> cis-Aconitate. Citrate <=> cis-Aconitate + H2O (R01325, EC 4.2.1.3). Catalysed by aconitate hydratase A / 2-methylisocitrate dehydratase: acnA (GBG65_16415).
cis-Aconitate <=> Isocitrate. Isocitrate <=> cis-Aconitate + H2O (R01900, EC 4.2.1.3). Catalysed by aconitate hydratase A / 2-methylisocitrate dehydratase: acnA.
2-Oxoglutarate + Glyoxylate => 2-Hydroxy-3-oxoadipate. 2-Hydroxy-3-oxoadipate + CO2 <=> 2-Oxoglutarate + Glyoxylate (R00474, EC 2.2.1.5). Catalysed by multifunctional 2-oxoglutarate metabolism enzyme: GBG65_14190.
Glycolate => Glyoxylate. Glycolate + Acceptor <=> Glyoxylate + Reduced acceptor (R00476, EC 1.1.99.14). Catalysed by glycolate dehydrogenase FAD-linked subunit: GBG65_10650.
L-Glutamate => L-Glutamine. ATP + L-Glutamate + Ammonia <=> ADP + Orthophosphate + L-Glutamine (R00253, EC 6.3.1.2). Catalysed by glutamine synthetase: glnA (GBG65_16530), glnA (GBG65_16560).
D-Glycerate => 2-Phospho-D-glycerate. D-Glycerate + ATP <=> 2-Phospho-D-glycerate + ADP (R08572, EC 2.7.1.165). Catalysed by glycerate 2-kinase: GBG65_09075.
Acetate => Acetyl-CoA. ATP + Acetate + CoA <=> AMP + Diphosphate + Acetyl-CoA (R00235, EC 6.2.1.1). Catalysed by acetyl-CoA synthetase: acs (GBG65_00870), GBG65_13445.
N-Formylderivatives => Formate. 10-Formyltetrahydrofolate + H2O <=> Formate + Tetrahydrofolate (R00944, EC 3.5.1.10). Catalysed by formyltetrahydrofolate deformylase: purU (GBG65_04825).

Name of this pathway: Glyoxylate and dicarboxylate metabolism - Curtobacterium flaccumfaciens pv. flaccumfaciens P990
KEGG pathway cqf00630
Class: Metabolism > Carbohydrate metabolism

Modules complete in this genome
Glycine cleavage system (M00621)
